Ubiquinone biosynthesis in Pseudidiomarina piscicola

Class: Cofactor biosynthesis. Proteins placed by automatic annotation (unreviewed entries).

Member: chorismate lyase (EC 4.1.3.40). Genes: ubiC (PSI9734_01084, A0A6S6WMP5)
  chorismate = 4-hydroxybenzoate + pyruvate [RHEA:16505]
Member: 4-hydroxybenzoate polyprenyltransferase (EC 2.5.1.39). Genes: ubiA (PSI9734_01085, A0A6S6WU56)
  all-trans-octaprenyl diphosphate + 4-hydroxybenzoate = 4-hydroxy-3-(all-trans-octaprenyl)benzoate + diphosphate [RHEA:27782]
Member: 2-methoxy-6-polyprenyl-1,4-benzoquinol methylase (EC 2.1.1.201); demethylmenaquinone methyltransferase (EC 2.1.1.163). Genes: ubiE (PSI9734_01700, A0A6S6WMK6)
  a 2-methoxy-6-(all-trans-polyprenyl)benzene-1,4-diol + S-adenosyl-L-methionine = a 5-methoxy-2-methyl-3-(all-trans-polyprenyl)benzene-1,4-diol + S-adenosyl-L-homocysteine + H(+) [RHEA:28286]
  a 2-demethylmenaquinol + S-adenosyl-L-methionine = a menaquinol + S-adenosyl-L-homocysteine + H(+) [RHEA:42640]
Member: 4-hydroxy-3-polyprenylbenzoate decarboxylase (EC 4.1.1.98). Genes: ubiD (PSI9734_02070, A0A6S6WR80)
  a 4-hydroxy-3-(all-trans-polyprenyl)benzoate + H(+) = a 2-(all-trans-polyprenyl)phenol + CO2 [RHEA:41680]
Member: 3-demethylubiquinol 3-O-methyltransferase (EC 2.1.1.64); 2-polyprenyl-6-hydroxyphenol methylase (EC 2.1.1.222). Genes: ubiG_1 (PSI9734_00644, A0A6S6WJS9)
  a 3-demethylubiquinol + S-adenosyl-L-methionine = a ubiquinol + S-adenosyl-L-homocysteine + H(+) [RHEA:44380]
  a 3-(all-trans-polyprenyl)benzene-1,2-diol + S-adenosyl-L-methionine = a 2-methoxy-6-(all-trans-polyprenyl)phenol + S-adenosyl-L-homocysteine + H(+) [RHEA:31411]
Other members. Genes: ubiT (PSI9734_01865, A0A6S6WL42), ubiJ (PSI9734_01699, A0A6S6WN59), ubiK (PSI9734_01138, A0A6S6WP58), yhbU (PSI9734_01864, A0A6S6WPA5), ubiV (PSI9734_01863, A0A6S6WQ93), ubiH (PSI9734_02246, A0A6S6WQU4), ubiI (PSI9734_02245, A0A6S6WSN1), ubiF (PSI9734_00196, A0A6S6WT83), ubiB (PSI9734_01698, A0A6S6WV62)
